2758443.3 (emmamglass/ProbioticsAndWomensHealth): Benzoate degradation
Organism: Mixta mediterraneensis
10 reactions and 12 genes.
The model file names no subsystems; reactions are grouped by the subsystem or pathway that their identifiers have in BiGG, VMH, KEGG or MetaCyc, so a group may be only a fragment of its pathway.
Gene identifiers with a prefix, such as pey:EE896_05945, appear to be sequence matches in KEGG and can belong to other species.

- 3-Hydroxypimelyl-CoA + NAD ⇌ 3-Ketopimelyl-CoA + NADH + H+ in the cytosol. 3-hydroxypimeloyl-CoA:NAD+ oxidoreductase (EC 1.1.1.259), encoded by pey:EE896_05945 or pva:Pvag_3442.
- CoA + 3-Ketopimelyl-CoA ⇌ Glutaryl-CoA + Acetyl-CoA in the cytosol. dicarboxylate 3oxoacyl-coa thiolase (c7:0) (EC 2.3.1.-), encoded by pagc:BEE12_01360 or psts:E05_20160.
- NADH + O2 + H+ + Benzoate → cis-1,2-dihydroxybenzoate + NAD in the cytosol. benzoate 1,2-dioxygenase (EC 1.14.12.10), encoded by alb:AEB_P2435.
- NADPH + O2 + H+ + Benzoate → NADP + cis-1,2-dihydroxybenzoate in the cytosol. rxn03898 (EC 1.14.12.10), encoded by alb:AEB_P2435.
- H2O + 2-Pyrone-4,6-dicarboxylate ⇌ H+ + 4-Carboxy-2-hydroxyhexa-2,4-dienedioate in the cytosol. 2-Pyrone-4,6-dicarboxylate lactonohydrolase (EC 3.1.1.57), encoded by sod:Sant_P0178.
- 4-Oxalomesaconate ⇌ 4-Carboxy-2-hydroxyhexa-2,4-dienedioate in the cytosol. rxn07630 (EC 5.3.3.10), encoded by pao:Pat9b_5774 or kmi:VW41_14210.
- Parapyruvate ⇌ 2 Pyruvate in the cytosol. 4-Hydroxy-4-Methyl-2-Oxoglutarate Pyruvate-Lyase (Pyruvate-Forming) (EC 4.1.3.17), encoded by mll:B1R94_23490 or pao:Pat9b_5775.
- 4-Carboxy-4-hydroxy-2-oxoadipate ⇌ Pyruvate + Oxaloacetate in the cytosol. 4-Carboxy-4-Hydroxy-2-Oxoadipate Oxaloacetate-Lyase (Pyruvate-Forming) (EC 4.1.3.17), encoded by mll:B1R94_23490 or pao:Pat9b_5775.
- 4-Carboxy-4-hydroxy-2-oxoadipate ⇌ 4-Oxalomesaconate + H2O in the cytosol. 2-Hydroxy-4-oxobutane-1,2,4-tricarboxylate 2,3-hydro-lyase (EC 4.2.1.83), encoded by kmi:VW41_14220.
- 3-oxoadipate-enol-lactone + H2O ⇌ 3-Oxoadipate + H+ in the cytosol. 4-Carboxymethylbut-3-en-4-olide enol-lactonohydrolase (EC 3.1.1.24), encoded by pgq:FK545_10920.